Organism: Helianthus annuus
Source: MapMan bin assignment (PLAZA 5.0)

Genes assigned to this bin (1):
- HanXRQChr09g0277401

MapMan bin: Coenzyme metabolism > tetrapyrrol biosynthesis > 5-aminolevulinic acid formation > glutamyl-tRNA reductase regulation > regulatory factor (GluTRBP)
Identifier: 7.12.1.3.2
Parent bin: Coenzyme metabolism > tetrapyrrol biosynthesis > 5-aminolevulinic acid formation > glutamyl-tRNA reductase regulation
